Thiamine diphosphate biosynthesis in Corynebacterium canis

Class: Cofactor biosynthesis. Proteins placed by automatic annotation (unreviewed entries).

Sub-pathway: thiamine phosphate from 4-amino-2-methyl-5-diphosphomethylpyrimidine and 4-methyl-5-(2-phosphoethyl)-thiazole
Step 1 of 1: thiamine phosphate synthase (EC 2.5.1.3); hydroxymethylpyrimidine kinase (EC 2.7.1.49); phosphooxymethylpyrimidine kinase (EC 2.7.4.7). Genes: thiD (FRX94_11490, A0A5C5U5Y6)
  2-[(2R,5Z)-2-carboxy-4-methylthiazol-5(2H)-ylidene]ethyl phosphate + 4-amino-2-methyl-5-(diphosphooxymethyl)pyrimidine + 2 H(+) = thiamine phosphate + CO2 + diphosphate [RHEA:47844]
  4-methyl-5-(2-phosphooxyethyl)-thiazole + 4-amino-2-methyl-5-(diphosphooxymethyl)pyrimidine + H(+) = thiamine phosphate + diphosphate [RHEA:22328]
  2-(2-carboxy-4-methylthiazol-5-yl)ethyl phosphate + 4-amino-2-methyl-5-(diphosphooxymethyl)pyrimidine + 2 H(+) = thiamine phosphate + CO2 + diphosphate [RHEA:47848]
  4-amino-5-hydroxymethyl-2-methylpyrimidine + ATP = 4-amino-2-methyl-5-(phosphooxymethyl)pyrimidine + ADP + H(+) [RHEA:23096]
  4-amino-2-methyl-5-(phosphooxymethyl)pyrimidine + ATP = 4-amino-2-methyl-5-(diphosphooxymethyl)pyrimidine + ADP [RHEA:19893]
Step 1 of 1: thiamine phosphate synthase (EC 2.5.1.3). Genes: thiE (FRX94_07985, A0A5C5UG33)
  2-(2-carboxy-4-methylthiazol-5-yl)ethyl phosphate + 4-amino-2-methyl-5-(diphosphooxymethyl)pyrimidine + 2 H(+) = thiamine phosphate + CO2 + diphosphate [RHEA:47848]
  2-[(2R,5Z)-2-carboxy-4-methylthiazol-5(2H)-ylidene]ethyl phosphate + 4-amino-2-methyl-5-(diphosphooxymethyl)pyrimidine + 2 H(+) = thiamine phosphate + CO2 + diphosphate [RHEA:47844]
  4-methyl-5-(2-phosphooxyethyl)-thiazole + 4-amino-2-methyl-5-(diphosphooxymethyl)pyrimidine + H(+) = thiamine phosphate + diphosphate [RHEA:22328]

Sub-pathway: thiamine diphosphate from thiamine phosphate
Step 1 of 1: thiamine-phosphate kinase (EC 2.7.4.16). Genes: thiL (FRX94_11925, A0A5C5TWV8)
  thiamine phosphate + ATP = thiamine diphosphate + ADP [RHEA:15913]

Not placed at a step:
Member: glycine oxidase (EC 1.4.3.19). Genes: thiO (FRX94_07990, A0A5C5UFV7)
  glycine + O2 + H2O = glyoxylate + H2O2 + NH4(+) [RHEA:11532]
Member: phosphomethylpyrimidine synthase (EC 4.1.99.17). Genes: thiC (FRX94_08030, A0A5C5UF28)
  5-amino-1-(5-phospho-beta-D-ribosyl)imidazole + S-adenosyl-L-methionine = 4-amino-2-methyl-5-(phosphooxymethyl)pyrimidine + CO + 5'-deoxyadenosine + formate + L-methionine + 3 H(+) [RHEA:24840]
Member: thiazole synthase (EC 2.8.1.10). Genes: thiG (FRX94_08000, A0A5C5UEB4)
  [ThiS sulfur-carrier protein]-C-terminal-Gly-aminoethanethioate + 2-iminoacetate + 1-deoxy-D-xylulose 5-phosphate = [ThiS sulfur-carrier protein]-C-terminal Gly-Gly + 2-[(2R,5Z)-2-carboxy-4-methylthiazol-5(2H)-ylidene]ethyl phosphate + 2 H2O + H(+) [RHEA:26297]
